Pathway: Necroptosis - Larimichthys crocea (large yellow croaker)
KEGG pathway lco04217
Organism: Larimichthys crocea (large yellow croaker) (Eukaryotes > Animals > Fishes > other Teleostei)
Derived from the reference map by orthology, which does not show that the pathway is active here.
Class: Cellular Processes > Cell growth and death

Necroptosis is a programmed form of necrosis. It can be initiated by different stimuli, such as tumor necrosis factor (TNF), TNF-related apoptosis-inducing ligand (TRAIL), Fas ligand (FasL), interferon (IFN), LPS, viral DNA or RNA, DNA-damage agent and requires the kinase activity of receptor-interacting protein 1 (RIPK1) and RIPK3. Its execution involves ROS generation, calcium overload, the opening of the mitochondrial permeability transition pore, mitochondrial fission, inflammatory response and chromatinolysis. Necroptosis participates in many pathogenesis of diseases, including neurological diseases, retinal disorders, acute kidney injury, inflammatory diseases and microbial infections.

## Interactions and regulation (reference wiring, genes placed by orthology)
Key: -> activation, -| inhibition, => induced expression, =| repressed expression, --- binding, -+- dissociation, ..> indirect effect, -/- lost interaction, ... state change.
tnfb/104931067 [TNF]/104931068 [TNF] -> tnfrsf1a
tnfrsf1a -> tradd
tradd --- traf2b group (traf2b, traf5, 104930866 [TRAF2], 104939546 [TRAF2]); ripk1l
traf2b group --- the complex of birc2/xiap + rbck1 group (rbck1, shrprbck1r, rnf31, sharpin, si:dkey-181m9.8)
the complex of birc2/xiap + rbck1 group -| ripk1l (ubiquitination)
tnfsf10/104920041 [TNFSF10] -> tnfrsfa/104939559 [TNFRSF10A_B]
tnfrsfa/104939559 [TNFRSF10A_B] -> ripk1l
rbck1 group --- birc2/xiap; spata2/spata2l/104935915 [SPATA2]
spata2/spata2l/104935915 [SPATA2] -> cyldl group (cyldl, cyld3, cyld, cyld2)
cyldl group -> ripk1l
ripk1l -> ripk3 (phosphorylation)
ripk3 -> cybb
ripk3 -> camk2g2 group (camk2g2, camk2b2, camk2d1, camk2b1, camk2a, camk2d2, 104921044 [CAMK2]); glud1b/104936703 [GLUD1_2]; glulb/104918286 [glnA]/104930883 [glnA]; pygl/pygmb/pygma; mlkl (phosphorylation)
ripk3 -> Calcium cation (indirect effect)
ripk3 -> smpd1; mapk10 group (mapk10, mapk9, mapk8a, mapk8b) (indirect effect)
cybb -> camk2g2 group
camk2g2 group -> the complex of slc25a4/slc25a5/si:dkey-251i10.1 + vdac1 group (vdac1, vdac2, vdac3, 104930544 [VDAC2], zgc:56235) + ppid (indirect effect)
mapk10 group -| fthl27 group (fthl27, fth1b, zgc:56095, 104919244 [FTH1]) (indirect effect)
Calcium cation -> pla2g4ab group (pla2g4ab, 104929913 [PLA2G4], 104929914 [PLA2G4], 104935254 [PLA2G4]); capn1 group (capn1, capn1b, capn8, capn2l, 104918347 [CAPN1], 104939931 [CAPN1], 104939929 [CAPN1], 104934896 [CAPN2], 104918327 [CAPN2], 104918337 [CAPN2])
mlkl -> pgam5
pgam5 -> dnm1l/104931148 [DNM1L]/104933661 [DNM1L] (dephosphorylation)
fadd --- casp8/casp10/104938227 [CASP8]
casp8/casp10/104938227 [CASP8] -| cyldl group; ripk1l; ripk3
cflar -| casp8/casp10/104938227 [CASP8]
the complex of vdac1 group + ppid --- slc25a4/slc25a5/si:dkey-251i10.1
cd40lg/faslg -> fas
109139382 [IFNA]/109138476 [IFNA] -> ifngr1l/ifngr1/104932498 [IFNAR2]
ifngr1l/ifngr1/104932498 [IFNAR2] -> jak1 group (jak1, jak2a, jak2b, jak3, tyk2)
jak1 group -> stat1a group (stat1a, stat2, stat3, stat4, stat5a, stat6, 104920795 [STAT1], 104938972 [STAT5B])
stat1a group => 104918202 [EIF2AK2]; ripk1l
ripk1l -| slc25a4/slc25a5/si:dkey-251i10.1 (indirect effect)
104918202 [EIF2AK2] -> ripk1l
irf9 --- stat1a group
usp21 -> ripk1l
sqstm1 -> ripk1l
hsp90aa1.1/hsp90ab1/hsp90aa1.2 -> ripk1l; ripk3
tnfaip3 -| ripk3
parp1 -> Calcium cation
tlr3 -> ticam1
ticam1 -> ripk3
bcl2b/104939569 [BCL2] -| zgc:153993/104923927 [BAX]/104927165 [BAX]
zgc:153993/104923927 [BAX]/104927165 [BAX] -> aifm1
hsp90aa1.1/hsp90ab1/hsp90aa1.2 -> mlkl
h2ax1 group (h2ax1, macroh2a2, h2az2a, h2ax, macroh2a1, 109137669 [H2A], 104939743 [H2A], 104939800 [H2A], 104936813 [H2A], 104935534 [H2A], 104921797 [H2A], 104927203 [H2A], 104939690 [H2A], 104939726 [H2A], 109138248 [H2A], 104935310 [H2A], 104932847 [H2A]) --- the complex of aifm1 + ppiaa/104934128 [PPIA]/104934127 [PPIA]
chmp2a group (chmp2a, chmp2ba, chmp3, chmp4ba, chmp4c, chmp6b, vps4a, vps4b, chmp1b, chmp1a, chmp5b, chmp7, 104937184 [CHMP4A_B], 104933698 [CHMP4A_B], 104940299 [CHMP6], 104919108 [VPS4], 104920599 [CHMP1]) --- mlkl
mlkl -> trpm7
104924732 [CASP1] -> 104923462 [IL1B]

## Genes
104931067: tumor necrosis factor [K03156]
104931068: tumor necrosis factor-like [K03156]
tnfb (104933337): tumor necrosis factor-like [K03156]
tnfrsf1a (104929001): tumor necrosis factor receptor superfamily member 1A [K03158]
tradd (104930371): tumor necrosis factor receptor type 1-associated DEATH domain protein [K03171]
104930866: TNF receptor-associated factor 2 isoform X1 [K03173; EC 2.3.2.27]
104939546: TNF receptor-associated factor 2-like [K03173; EC 2.3.2.27]
traf2b (104925037): TNF receptor-associated factor 2 [K03173; EC 2.3.2.27]
traf5 (104936671): TNF receptor-associated factor 5 [K09849]
ripk1l (104931522): receptor-interacting serine/threonine-protein kinase 1 isoform X1 [K02861; EC 2.7.11.1]
birc2 (104934542): inhibitor of apoptosis protein [K16060]
xiap (104938662): E3 ubiquitin-protein ligase XIAP [K04725; EC 2.3.2.27]
rbck1 (104922306): ranBP-type and C3HC4-type zinc finger-containing protein 1 [K10630; EC 2.3.2.31]
shrprbck1r (104922367): ranBP-type and C3HC4-type zinc finger-containing protein 1 [K10630; EC 2.3.2.31]
rnf31 (104939164): E3 ubiquitin-protein ligase RNF31 [K11974; EC 2.3.2.31]
si:dkey-181m9.8 (104932664): E3 ubiquitin-protein ligase RNF31 isoform X1 [K11974; EC 2.3.2.31]
rnf31 (104939449): E3 ubiquitin-protein ligase RNF31-like [K11974; EC 2.3.2.31]
sharpin (104931528): sharpin [K20894]
104935915: uncharacterized protein LOC104935915 [K17595]
spata2 (104925099): spermatogenesis-associated protein 2 [K17595]
spata2l (104938143): spermatogenesis-associated protein 2-like protein [K17595]
cyldl (104934191): ubiquitin carboxyl-terminal hydrolase CYLD [K08601; EC 3.4.19.12]
cyld3 (104933539): ubiquitin carboxyl-terminal hydrolase CYLD-like [K08601; EC 3.4.19.12]
cyld (104917650): ubiquitin carboxyl-terminal hydrolase CYLD isoform X1 [K08601; EC 3.4.19.12]
cyld2 (104939366): ubiquitin carboxyl-terminal hydrolase CYLD [K08601; EC 3.4.19.12]
fadd (104933825): FAS-associated death domain protein [K02373]
casp8 (104938225): caspase-8 [K04398; EC 3.4.22.61]
104938227: caspase-8 [K04398; EC 3.4.22.61]
casp10 (104924422): caspase-8-like isoform X1 [K04398; EC 3.4.22.61]
cflar (104928804): CASP8 and FADD-like apoptosis regulator [K04724]
ripk3 (104936986): receptor-interacting serine/threonine-protein kinase 3 [K08847; EC 2.7.11.1]
cybb (104937235): cytochrome b-245 heavy chain [K21421; EC 1.-.-.-]
camk2g2 (104935860): calcium/calmodulin-dependent protein kinase type II subunit gamma isoform X1 [K04515; EC 2.7.11.17]
camk2b2 (104931702): calcium/calmodulin-dependent protein kinase type II subunit beta isoform X1 [K04515; EC 2.7.11.17]
camk2d1 (104925006): calcium/calmodulin-dependent protein kinase type II delta 1 chain isoform X1 [K04515; EC 2.7.11.17]
camk2b1 (104920649): calcium/calmodulin-dependent protein kinase type II delta chain isoform X1 [K04515; EC 2.7.11.17]
camk2a (104936335): calcium/calmodulin-dependent protein kinase type II subunit alpha isoform X2 [K04515; EC 2.7.11.17]
104921044: calcium/calmodulin-dependent protein kinase type II subunit gamma isoform X1 [K04515; EC 2.7.11.17]
camk2d2 (104924351): calcium/calmodulin-dependent protein kinase type II delta 2 chain isoform X4 [K04515; EC 2.7.11.17]
slc25a4 (109141357): ADP/ATP translocase 1 [K05863]
si:dkey-251i10.1 (104931197): ADP/ATP translocase 2 [K05863]
slc25a5 (104931565): ADP/ATP translocase 3 [K05863]
ppid (104932578): peptidyl-prolyl cis-trans isomerase D [K05864; EC 5.2.1.8]
vdac1 (104931727): voltage-dependent anion-selective channel protein 1 [K05862]
104930544: voltage-dependent anion-selective channel protein 2 [K15040]
vdac2 (104930678): voltage-dependent anion-selective channel protein 2 [K15040]
vdac3 (104921660): voltage-dependent anion-selective channel protein 2 isoform X2 [K15041]
zgc:56235 (104934930): voltage-dependent anion-selective channel protein 2 isoform X1 [K15041]
104936703: glutamate dehydrogenase, mitochondrial [K00261; EC 1.4.1.3]
glud1b (104922307): glutamate dehydrogenase, mitochondrial [K00261; EC 1.4.1.3]
104918286: glutamine synthetase [K01915; EC 6.3.1.2]
104930883: glutamine synthetase-like [K01915; EC 6.3.1.2]
glulb (109139234): glutamine synthetase [K01915; EC 6.3.1.2]
pygl (104938237): glycogen phosphorylase, liver form [K00688; EC 2.4.1.1]
pygmb (104935669): glycogen phosphorylase, muscle form [K00688; EC 2.4.1.1]
pygma (104936496): glycogen phosphorylase, muscle form [K00688; EC 2.4.1.1]
mapk10 (104926477): mitogen-activated protein kinase 10 isoform X1 [K04440; EC 2.7.11.24]
mapk9 (104922720): mitogen-activated protein kinase 9 [K04440; EC 2.7.11.24]
mapk8a (104924269): mitogen-activated protein kinase 8 isoform X4 [K04440; EC 2.7.11.24]
mapk8b (104928586): mitogen-activated protein kinase 8 isoform X1 [K04440; EC 2.7.11.24]
zgc:56095 (109137480): ferritin, lower subunit-like [K00522; EC 1.16.3.1]
104919244: ferritin, heavy subunit [K00522; EC 1.16.3.1]
fthl27 (104931113): ferritin, middle subunit [K00522; EC 1.16.3.1]
fth1b (104928844): ferritin, heavy subunit [K00522; EC 1.16.3.1]
104929913: cytosolic phospholipase A2 gamma [K16342; EC 3.1.1.4]
pla2g4ab (104921829): cytosolic phospholipase A2 [K16342; EC 3.1.1.4]
104929914: cytosolic phospholipase A2 gamma [K16342; EC 3.1.1.4]
104935254: cytosolic phospholipase A2 [K16342; EC 3.1.1.4]
capn1 (104932304): calpain-1 catalytic subunit [K01367; EC 3.4.22.52]
capn1b (104934901): calpain-1 catalytic subunit [K01367; EC 3.4.22.52]
104918347: calpain-1 catalytic subunit [K01367; EC 3.4.22.52]
104939931: calpain-1 catalytic subunit [K01367; EC 3.4.22.52]
104939929: calpain-1 catalytic subunit [K01367; EC 3.4.22.52]
capn8 (104934898): calpain-2 catalytic subunit isoform X1 [K03853; EC 3.4.22.53]
capn2l (104934897): calpain-2 catalytic subunit [K03853; EC 3.4.22.53]
104934896: calpain-2 catalytic subunit [K03853; EC 3.4.22.53]
104918327: calpain-2 catalytic subunit isoform X2 [K03853; EC 3.4.22.53]
104918337: calpain-2 catalytic subunit [K03853; EC 3.4.22.53]
smpd1 (104923818): sphingomyelin phosphodiesterase [K12350; EC 3.1.4.12]
mlkl (104934603): mixed lineage kinase domain-like protein [K08849; EC 2.7.11.1]
pgam5 (104920909): serine/threonine-protein phosphatase PGAM5, mitochondrial isoform X1 [K15637; EC 3.1.3.16]
104931148: dynamin-1-like protein isoform X1 [K17065; EC 3.6.5.5]
dnm1l (104940665): dynamin-1-like protein isoform X2 [K17065; EC 3.6.5.5]
104933661: dynamin-1-like protein isoform X2 [K17065; EC 3.6.5.5]
104924727: apoptosis-associated speck-like protein containing a CARD isoform X1 [K12799]
109142120: apoptosis-associated speck-like protein containing a CARD [K12799]
104924732: caspase-1 isoform X1 [K01370; EC 3.4.22.36]
104923462: interleukin-1 beta [K04519]
chmp2a (104933433): charged multivesicular body protein 2a [K12191]
chmp2ba (104923836): charged multivesicular body protein 2b [K12192]
chmp3 (109136651): charged multivesicular body protein 3 [K12193]
104937184: charged multivesicular body protein 4b isoform X2 [K12194]
104933698: LOW QUALITY PROTEIN: charged multivesicular body protein 4b [K12194]
chmp4ba (104936175): charged multivesicular body protein 4b [K12194]
chmp4c (104929570): charged multivesicular body protein 4c [K24782]
104940299: charged multivesicular body protein 6 [K12195]
chmp6b (104937338): charged multivesicular body protein 6 [K12195]
104919108: vacuolar protein sorting-associated protein 4B [K12196]
vps4a (104937186): vacuolar protein sorting-associated protein 4A [K12196]
vps4b (104918295): vacuolar protein sorting-associated protein 4B isoform X1 [K12196]
104920599: charged multivesicular body protein 1b-2 [K12197]
chmp1b (104940072): charged multivesicular body protein 1b [K12197]
chmp1a (104937183): charged multivesicular body protein 1a [K12197]
chmp5b (104925293): charged multivesicular body protein 5 [K12198]
chmp7 (104937440): charged multivesicular body protein 7 [K15053]
trpm7 (104929767): transient receptor potential cation channel subfamily M member 7 isoform X2 [K04982; EC 2.7.11.1]
hmgb1a (104939928): high mobility group protein B1 [K10802]
104920041: tumor necrosis factor ligand superfamily member 10 [K04721]
tnfsf10 (104939189): tumor necrosis factor ligand superfamily member 10 [K04721]
tnfrsfa (104936786): tumor necrosis factor receptor superfamily member 10B-like precursor [K04722]
104939559: tumor necrosis factor receptor superfamily member 10B isoform X3 [K04722]
cd40lg (104917990): tumor necrosis factor ligand superfamily member 6 isoform X1 [K04389]
faslg (104926008): tumor necrosis factor ligand superfamily member 6 isoform X1 [K04389]
fas (104929632): tumor necrosis factor receptor superfamily member 26 isoform X1 [K04390]
109139382: interferon alpha [K05414]
109138476: interferon alpha [K05414]
104932498: interferon receptor 2 [K05131]
ifngr1l (104931539): interferon gamma receptor 1-like precursor [K05132]
ifngr1 (104918512): interferon gamma receptor 1-like isoform X1 [K05132]
jak1 (109139938): tyrosine-protein kinase JAK1 [K11217; EC 2.7.10.2]
jak2a (104923637): tyrosine-protein kinase JAK2 [K04447; EC 2.7.10.2]
jak2b (104918982): tyrosine-protein kinase JAK2 [K04447; EC 2.7.10.2]
jak3 (104927912): tyrosine-protein kinase JAK2 [K11218; EC 2.7.10.2]
tyk2 (109142264): non-receptor tyrosine-protein kinase TYK2 isoform X1 [K11219; EC 2.7.10.2]
stat1a (104926239): signal transducer and activator of transcription 1-alpha/beta isoform X1 [K11220]
104920795: signal transducer and activator of transcription 1-alpha/beta isoform X1 [K11220]
stat2 (104931961): signal transducer and activator of transcription 1-alpha/beta isoform X1 [K11221]
stat3 (104925957): signal transducer and activator of transcription 3 isoform X1 [K04692]
stat4 (104920796): signal transducer and activator of transcription 4 isoform X1 [K11222]
stat5a (104925974): signal transducer and activator of transcription 5B isoform X2 [K11224]
104938972: signal transducer and activator of transcription 5B [K11224]
stat6 (104932951): signal transducer and activator of transcription 6 [K11225]
irf9 (104939165): LOW QUALITY PROTEIN: interferon regulatory factor 9 [K04693]
104918202: uncharacterized protein LOC104918202 [K16195; EC 2.7.11.1]
ticam1 (104924828): TIR domain-containing adapter molecule 1 [K05842]
tlr3 (104917775): toll-like receptor 3 precursor [K05401]
usp21 (104933236): ubiquitin carboxyl-terminal hydrolase 21-like [K21634; EC 3.4.19.12]
sqstm1 (104938308): sequestosome-1 [K14381]
hsp90aa1.1 (104924694): heat shock protein HSP 90-alpha 1 [K04079]
hsp90ab1 (104924933): heat shock protein HSP 90-beta [K04079]
hsp90aa1.2 (109136649): heat shock protein HSP 90-alpha isoform X1 [K04079]
tnfaip3 (104928434): tumor necrosis factor alpha-induced protein 3 [K11859; EC 3.4.19.12]
parp1 (104921986): poly [ADP-ribose] polymerase 1 [K24070; EC 2.4.2.30]
zgc:153993 (104933823): apoptosis regulator BAX [K02159]
104923927: apoptosis regulator BAX [K02159]
104927165: apoptosis regulator BAX isoform X2 [K02159]
aifm1 (104934644): apoptosis-inducing factor 1, mitochondrial isoform X1 [K04727; EC 1.-.-.-]
109137669: LOW QUALITY PROTEIN: histone H2A-beta, sperm [K11251]
104939743: histone H2A [K11251]
104939800: histone H2A [K11251]
h2ax1 (104935112): histone H2A [K11251]
macroh2a2 (104936495): core histone macro-H2A.2 [K11251]
104936813: late histone H2A.2.2 [K11251]
h2az2a (104923457): histone H2A.V [K11251]
h2ax (104934515): histone H2AX [K11251]
104935534: late histone H2A.L3 [K11251]
104921797: histone H2A [K11251]
104927203: histone H2A.Z [K11251]
104939690: histone H2A [K11251]
104939726: histone H2A [K11251]
109138248: histone H2A [K11251]
104935310: histone H2A [K11251]
macroh2a1 (104924243): core histone macro-H2A.1 isoform X1 [K11251]
104932847: histone H2A [K11251]
104934128: peptidyl-prolyl cis-trans isomerase [K03767; EC 5.2.1.8]
104934127: peptidyl-prolyl cis-trans isomerase [K03767; EC 5.2.1.8]
ppiaa (104936527): peptidyl-prolyl cis-trans isomerase isoform X1 [K03767; EC 5.2.1.8]
bcl2b (104918293): apoptosis regulator Bcl-2 [K02161]
104939569: apoptosis regulator Bcl-2-like [K02161]

## Compounds on the reference map, across all species
ATP; Hydrogen peroxide; Calcium cation; N-Acylsphingosine; Arachidonate; Magnesium cation; Sphingosine; Sphingomyelin; N-Methyl-N'-nitro-N-nitrosoguanidine; Hydroxyl radical

## Related pathways
Alanine, aspartate and glutamate metabolism; Apoptosis
